L-homocysteine biosynthesis in Flavobacterium urumqiense

Class: Amino-acid biosynthesis. Proteins placed by automatic annotation (unreviewed entries).

Sub-pathway: L-homocysteine from S-adenosyl-L-homocysteine
Step 1 of 1: adenosylhomocysteinase (EC 3.13.2.1). Genes: ahcY (SAMN04488130_102255, A0A1H5UGS3)
  S-adenosyl-L-homocysteine + H2O = L-homocysteine + adenosine [RHEA:21708]
